L-histidine biosynthesis in Herminiimonas fonticola

Class: Amino-acid biosynthesis. Proteins placed by automatic annotation (unreviewed entries).

Sub-pathway: L-histidine from 5-phospho-alpha-D-ribose 1-diphosphate
Step 1 of 9: ATP phosphoribosyltransferase (EC 2.4.2.17). Genes: hisG (EV677_0546, A0A4R6GGH9)
  1-(5-phospho-beta-D-ribosyl)-ATP + diphosphate = 5-phospho-alpha-D-ribose 1-diphosphate + ATP [RHEA:18473]
Step 2 of 9: phosphoribosyl-ATP diphosphatase (EC 3.6.1.31). Genes: hisE (EV677_0554, A0A4R6GIB3)
  1-(5-phospho-beta-D-ribosyl)-ATP + H2O = 1-(5-phospho-beta-D-ribosyl)-5'-AMP + diphosphate + H(+) [RHEA:22828]
Step 3 of 9: phosphoribosyl-AMP cyclohydrolase (EC 3.5.4.19); phosphoribosyl-ATP diphosphatase (EC 3.6.1.31). Genes: hisI (EV677_0553, A0A4R6GGL1)
  1-(5-phospho-beta-D-ribosyl)-5'-AMP + H2O = 1-(5-phospho-beta-D-ribosyl)-5-[(5-phospho-beta-D-ribosylamino)methylideneamino]imidazole-4-carboxamide [RHEA:20049]
  1-(5-phospho-beta-D-ribosyl)-ATP + H2O = 1-(5-phospho-beta-D-ribosyl)-5'-AMP + diphosphate + H(+) [RHEA:22828]
Step 4 of 9: 1-(5-phosphoribosyl)-5-[(5-phosphoribosylamino)methylideneamino]imidazole-4-carboxamide isomerase (EC 5.3.1.16). Genes: hisA (EV677_0551, A0A4R6GGF3)
  1-(5-phospho-beta-D-ribosyl)-5-[(5-phospho-beta-D-ribosylamino)methylideneamino]imidazole-4-carboxamide = 5-[(5-phospho-1-deoxy-D-ribulos-1-ylimino)methylamino]-1-(5-phospho-beta-D-ribosyl)imidazole-4-carboxamide [RHEA:15469]
Step 5 of 9: imidazole glycerol-phosphate synthase (EC 4.3.2.10). Genes: hisF (EV677_0552, A0A4R6GGJ1)
  5-[(5-phospho-1-deoxy-D-ribulos-1-ylimino)methylamino]-1-(5-phospho-beta-D-ribosyl)imidazole-4-carboxamide + L-glutamine = D-erythro-1-(imidazol-4-yl)glycerol 3-phosphate + 5-amino-1-(5-phospho-beta-D-ribosyl)imidazole-4-carboxamide + L-glutamate + H(+) [RHEA:24793]
Step 5 of 9: imidazole glycerol-phosphate synthase (EC 4.3.2.10); glutaminase (EC 3.5.1.2). Genes: hisH (EV677_0550, A0A4R6GHZ4)
  5-[(5-phospho-1-deoxy-D-ribulos-1-ylimino)methylamino]-1-(5-phospho-beta-D-ribosyl)imidazole-4-carboxamide + L-glutamine = D-erythro-1-(imidazol-4-yl)glycerol 3-phosphate + 5-amino-1-(5-phospho-beta-D-ribosyl)imidazole-4-carboxamide + L-glutamate + H(+) [RHEA:24793]
  L-glutamine + H2O = L-glutamate + NH4(+) [RHEA:15889]
Step 6 of 9: imidazoleglycerol-phosphate dehydratase (EC 4.2.1.19). Genes: hisB (EV677_0549, A0A4R6GGF1)
  D-erythro-1-(imidazol-4-yl)glycerol 3-phosphate = 3-(imidazol-4-yl)-2-oxopropyl phosphate + H2O [RHEA:11040]
Step 7 of 9: histidinol-phosphate transaminase (EC 2.6.1.9). Genes: hisC (EV677_2716, A0A4R6G1L2), hisC (EV677_0984, A0A4R6GHI4)
  L-histidinol phosphate + 2-oxoglutarate = 3-(imidazol-4-yl)-2-oxopropyl phosphate + L-glutamate [RHEA:23744]
Step 9 of 9: histidinol dehydrogenase (EC 1.1.1.23). Genes: hisD (EV677_0547, A0A4R6GGR7)
  L-histidinol + 2 NAD(+) + H2O = L-histidine + 2 NADH + 3 H(+) [RHEA:20641]

Not placed at a step:
Other members. Genes: hisZ (EV677_2197, A0A4R6G8H2)
